Pathway: Pyrimidine metabolism - Xanthomonas cannabis DAR41331
KEGG pathway xcd00240
Organism: Xanthomonas cannabis DAR41331
Genes are placed on KEGG's reference pathway by orthology. The organism may not use every step.
Only part of this genome's gene assignments is listed here.
Class: Metabolism > Nucleotide metabolism

Reactions:
* L-Glutamine => Carbamoyl phosphate. 2 ATP + L-Glutamine + HCO3- + H2O <=> 2 ADP + Orthophosphate + L-Glutamate + Carbamoyl phosphate (R00575, EC 6.3.5.5). Catalysed by carbamoyl-phosphate synthase large subunit: carB (RZV17_09385); carbamoyl-phosphate synthase small subunit: carA (RZV17_09375).
* Orotate + 5-Phospho-alpha-D-ribose 1-diphosphate <=> Orotidine 5'-phosphate. Orotidine 5'-phosphate + Diphosphate <=> Orotate + 5-Phospho-alpha-D-ribose 1-diphosphate (R01870, EC 2.4.2.10). Catalysed by orotate phosphoribosyltransferase: pyrE (RZV17_18240).
* Orotidine 5'-phosphate => UMP. Orotidine 5'-phosphate <=> UMP + CO2 (R00965, EC 4.1.1.23). Catalysed by orotidine-5'-phosphate decarboxylase: pyrF (RZV17_19680).
* dUTP => dUMP. dUTP + H2O <=> dUMP + Diphosphate (R02100, EC 3.6.1.23). Catalysed by dUTP diphosphatase: dut (RZV17_18290).
* dTMP => dTDP. ATP + dTMP <=> ADP + dTDP (R02094, EC 2.7.4.9). Catalysed by dTMP kinase: tmk (RZV17_18655).
* UMP => Uridine. UMP + H2O <=> Uridine + Orthophosphate (R00963, EC 3.1.3.5). Catalysed by 5'/3'-nucleotidase: surE (RZV17_08620).
* dUMP => dUDP. ATP + dUMP <=> ADP + dUDP (R02098, EC 2.7.4.9). Catalysed by dTMP kinase: tmk.
* dUMP => Deoxyuridine. dUMP + H2O <=> Deoxyuridine + Orthophosphate (R02102, EC 3.1.3.5). Catalysed by 5'/3'-nucleotidase: surE.
* dTMP => Thymidine. dTMP + H2O <=> Thymidine + Orthophosphate (R01569, EC 3.1.3.5). Catalysed by 5'/3'-nucleotidase: surE.
* dTTP => dTMP. dTTP + H2O <=> dTMP + Diphosphate (R11323, EC 3.6.1.9). Catalysed by nucleoside triphosphate diphosphatase: mazG (RZV17_14625).
* UTP => UMP. UTP + H2O <=> UMP + Diphosphate (R00662, EC 3.6.1.9). Catalysed by nucleoside triphosphate diphosphatase: mazG.
* CTP => CMP. CTP + H2O <=> CMP + Diphosphate (R00515, EC 3.6.1.9). Catalysed by nucleoside triphosphate diphosphatase: mazG.
* CMP => Cytidine. CMP + H2O <=> Cytidine + Orthophosphate (R00511, EC 3.1.3.5). Catalysed by 5'/3'-nucleotidase: surE.
* dCMP => Deoxycytidine. dCMP + H2O <=> Deoxycytidine + Orthophosphate (R01664, EC 3.1.3.5). Catalysed by 5'/3'-nucleotidase: surE.
* dCTP => dUTP. dCTP + H2O <=> dUTP + Ammonia (R02325, EC 3.5.4.13). Catalysed by dCTP deaminase: dcd (RZV17_13160).
* 3'-UMP => Uridine. 3'-UMP + H2O <=> Uridine + Orthophosphate (R01877, EC 3.1.3.6). Catalysed by 5'/3'-nucleotidase: surE.
* 3'-CMP => Cytidine. 3'-CMP + H2O <=> Cytidine + Orthophosphate (R02370, EC 3.1.3.6). Catalysed by 5'/3'-nucleotidase: surE.
